MapMan bin: Protein modification > glycosylation > N-linked glycosylation > complex N-glycan maturation > N-acetylglucosamine transferase (GnT-I)
Species: Solanum lycopersicum
Database: MapMan bin assignment (MapMan store resource 539)
Identifier: 18.1.1.6.5
Parent bin: Protein modification > glycosylation > N-linked glycosylation > complex N-glycan maturation

Genes assigned to this bin (1):
- LOC101257812 (alpha-1,3-mannosyl-glycoprotein 2-beta-N-acetylglucosaminyltransferase)
